Organism: Paenibacillus albus. Proteins placed by automatic annotation (unreviewed entries).

Sub-pathway: 2-hydroxy-3-oxobutyl phosphate from D-ribulose 5-phosphate
Step 1 of 1: 3,4-dihydroxy-2-butanone-4-phosphate synthase (EC 4.1.99.12); GTP cyclohydrolase II (EC 3.5.4.25). Genes: ribBA (EJC50_14170, A0A3S9A4N4)
  D-ribulose 5-phosphate = (2S)-2-hydroxy-3-oxobutyl phosphate + formate + H(+) [RHEA:18457]
  GTP + 4 H2O = 2,5-diamino-6-hydroxy-4-(5-phosphoribosylamino)-pyrimidine + formate + 2 phosphate + 3 H(+) [RHEA:23704]

Sub-pathway: 5-amino-6-(D-ribitylamino)uracil from GTP
Step 1 of 4: GTP cyclohydrolase II (EC 3.5.4.25). Genes: EJC50_02315 (A0A3Q8X9I9)
  GTP + 4 H2O = 2,5-diamino-6-hydroxy-4-(5-phosphoribosylamino)-pyrimidine + formate + 2 phosphate + 3 H(+) [RHEA:23704]
Step 2 of 4: diaminohydroxyphosphoribosylaminopyrimidine deaminase (EC 3.5.4.26); 5-amino-6-(5-phosphoribosylamino)uracil reductase (EC 1.1.1.193). Genes: ribD (EJC50_14160, A0A3Q8X6A2)
  2,5-diamino-6-hydroxy-4-(5-phosphoribosylamino)-pyrimidine + H2O + H(+) = 5-amino-6-(5-phospho-D-ribosylamino)uracil + NH4(+) [RHEA:21868]
  5-amino-6-(5-phospho-D-ribitylamino)uracil + NADP(+) = 5-amino-6-(5-phospho-D-ribosylamino)uracil + NADPH + H(+) [RHEA:17845]

Sub-pathway: riboflavin from 2-hydroxy-3-oxobutyl phosphate and 5-amino-6-(D-ribitylamino)uracil
Step 1 of 2: 6,7-dimethyl-8-ribityllumazine synthase (EC 2.5.1.78). Genes: ribH (EJC50_14175, A0A3S9A4K1)
  (2S)-2-hydroxy-3-oxobutyl phosphate + 5-amino-6-(D-ribitylamino)uracil = 6,7-dimethyl-8-(1-D-ribityl)lumazine + phosphate + 2 H2O + H(+) [RHEA:26152]

Pathway: riboflavin biosynthesis (cofactor biosynthesis) in Paenibacillus albus.
